Glycogen biosynthesis in Monopterus albus

Class: Glycan biosynthesis. Proteins placed by automatic annotation (unreviewed entries).

Member: glycogen(starch) synthase (EC 2.4.1.11). Genes: ENSMALG00000020377.1 (A0A3Q3K6U4), ENSMALG00000004471.1 (A0A3Q3Q7L6)
  [(1->4)-alpha-D-glucosyl](n) + UDP-alpha-D-glucose = [(1->4)-alpha-D-glucosyl](n+1) + UDP + H(+) [RHEA:18549]
Member: UTP--glucose-1-phosphate uridylyltransferase (EC 2.7.7.9). Genes: ENSMALG00000021177.1 (A0A3Q3KBG7), ENSMALG00000022246.1 (A0A3Q3KDF4)
  alpha-D-glucose 1-phosphate + UTP + H(+) = UDP-alpha-D-glucose + diphosphate [RHEA:19889]
